A/V-type ATP synthase in Ignicoccus hospitalis KIN4I

Genome GCF_000017945.1 (Crenarchaeota); 7 of 8 orthologous groups present.

- NtpA, Archaeal/vacuolar-type H+-ATPase catalytic subunit A/Vma1 (COG1155; EC 7.1.2.2): IGNI_RS06725 (WP_012123445.1, 596 aa)
- NtpB, Archaeal/vacuolar-type H+-ATPase subunit B/Vma2 (COG1156; EC 7.1.2.2): IGNI_RS03525 (WP_011998713.1, 471 aa)
- NtpI, Archaeal/vacuolar-type H+-ATPase subunit I/STV1 (COG1269; EC 7.1.2.2): IGNI_RS03170 (WP_011998643.1, 654 aa)
- NtpE, Archaeal/vacuolar-type H+-ATPase subunit E/Vma4 (COG1390; EC 7.1.2.2): IGNI_RS05555 (WP_238374129.1, 207 aa)
- NtpD, Archaeal/vacuolar-type H+-ATPase subunit D/Vma8 (COG1394; EC 7.1.2.2): IGNI_RS03530 (WP_011998714.1, 214 aa)
- NtpF, Archaeal/vacuolar-type H+-ATPase subunit F/Vma7 (COG1436; EC 7.1.2.2): IGNI_RS05560 (WP_012123222.1, 102 aa)
- NtpC, Archaeal/vacuolar-type H+-ATPase subunit C/Vma6 (COG1527; EC 7.1.2.2): IGNI_RS06260 (WP_012123354.1, 341 aa)
Not found in this genome: NtpH (COG2811)
